Organism: Oryza alta
Source: MapMan bin assignment (PLAZA 5.0)

Genes assigned to this bin (4):
GWHGAZTO018994, GWHGAZTO070626, GWHGAZTO079359, GWHGAZTO029681

MapMan bin: External stimuli response > light > UV-B light > photoreceptor (UVR8)
Identifier: 26.1.3.1
Parent bin: External stimuli response > light > UV-B light
